AGORA2 Salmonella bongori serovar 44 z39 : Methionine and cysteine metabolism
Organism: Salmonella bongori serovar 44 z39 
21 reactions and 19 genes.

reaction | equation | compartment | EC | gene rule | PMID
homoserine O-succinyltransferase | L-homoserine + Succinyl-CoA → CoA + O-Succinyl-L-homoserine | cytosol | 2.3.1.46 | Z005_RS11725 | -
O-succinylhomoserine lyase reversible | L-cysteine + O-Succinyl-L-homoserine ⇌ L-cystathionine + H+ + Succinate | cytosol | 4.2.99.9 | Z005_RS15000 | -
cystathionine b-lyase | L-cystathionine + H2O → L-homocysteine + Ammonium + Pyruvate | cytosol | 4.4.1.8 | Z005_RS01165 | -
homocysteine S-methyltransferase | S-Adenosyl-L-methionine + L-homocysteine → S-Adenosyl-L-homocysteine + H+ + L-methionine | cytosol | 2.1.1.10 | Z005_RS18280 | -
Methyltransferase | 5 Methyltetrahydropteroyltri L glutamate + S-Adenosyl-L-homocysteine + H+ ⇌ S-Adenosyl-L-methionine + Tetrahydropteroyltri L glutamate | cytosol | 2.1.1.- | Z005_RS14420 | -
S-adenosylhomocysteine nucleosidase reversible | S-Adenosyl-L-homocysteine + H2O ⇌ Adenine + S-Ribosyl-L-homocysteine | cytosol | 3.2.2.9 | Z005_RS03985 and Z005_RS03985 | -
S-ribosylhomocysteine cleavage enzyme | S-Ribosyl-L-homocysteine → 4,5-dihydroxy-2,3-pentanedione + L-homocysteine | cytosol | 4.4.1.21 | Z005_RS18685 | -
Homocysteine Methyltransferase | L-homocysteine + S-Methyl-L-methionine → H+ + 2 L-methionine | cytosol | 2.1.1.10 | Z005_RS18280 | -
Methionine Adenosyltransferase | ATP + H2O + L-methionine → S-Adenosyl-L-methionine + phosphate + Diphosphate | cytosol | 2.5.1.6 | Z005_RS16045 | -
L-methionine-S-oxide reductase, reversible | L-Methionine Sulfoxide + Reduced thioredoxin ⇌ H2O + L-methionine + Oxidized thioredoxin | cytosol | 1.8.4.13, 1.8.4.14 | Z005_RS01805 | -
5-MethyltetrahydrofolateL-homocysteine S-methyltransferase | 5-Methyltetrahydrofolate + L-homocysteine ⇌ H+ + L-methionine + 5,6,7,8-Tetrahydrofolate | cytosol | 2.1.1.13 | Z005_RS11755 | -
cysteine synthase (Thiosulfate) | O-Acetyl-L-serine + Reduced thioredoxin + thiosulfate(2-) ⇌ Acetate + L-cysteine + H+ + Sulfite + Oxidized thioredoxin | cytosol | 2.5.1.47 | Z005_RS11865 | -
Cysteine Desulfhydrase | L-cysteine + H2O → Hydrogen sulfide + Ammonium + Pyruvate | cytosol | 4.4.1.1 | Z005_RS01165 | -
cysteine synthase | O-Acetyl-L-serine + Hydrogen sulfide → Acetate + L-cysteine + H+ | cytosol | 2.5.1.47 | Z005_RS11865 or Z005_RS11905 | -
O-Acetyl-L-homoserine succinate-lyase (adding cysteine) | O-Acetyl-L-homoserine + L-cysteine → Acetate + L-cystathionine + H+ | cytosol | 2.5.1.48 | Z005_RS15000 | -
5 methyltetrahydropteroyltriglutamate homocysteine S methyltransferase | 5 Methyltetrahydropteroyltri L glutamate + L-homocysteine → L-methionine + Tetrahydropteroyltri L glutamate | cytosol | 2.1.1.14 | Z005_RS14420 | -
O-succinylhomoserine lyase (elimination), reversible | H2O + O-Succinyl-L-homoserine ⇌ 2-Oxobutanoate + H+ + Ammonium + Succinate | cytosol | 4.2.99.9 | Z005_RS15000 | -
RE3009C | Phosphoadenosine phosphosulfate + Reduced thioredoxin → 2 H+ + adenosine 3,5-bismonophosphate(4-) + Sulfite + Oxidized thioredoxin | cytosol | - | unknown gene and Z005_RS15320 | -
Serine acetyltransferase (EC 2.3.1.30) | Acetyl-CoA + L-serine → O-Acetyl-L-serine + CoA | cytosol | 2.3.1.30 | Z005_RS11200 | -
2-keto-4-methylthiobutyrate transamination | 2-keto-4-methylthiobutyrate + L-glutamate → 2-Oxoglutarate + L-methionine | cytosol | 2.6.1.5, 2.6.1.57 | Z005_RS07625 | -
L-Serine Ammonia-Lyase Ec:4.3.1.17 | L-serine → Ammonium + Pyruvate | cytosol | 4.3.1.17 | (Z005_RS15185 or Z005_RS06405 or Z005_RS00725 or Z005_RS13690) and (Z005_RS06405 or Z005_RS15185 or Z005_RS13690 or Z005_RS00725) | -